Organism: Zea mays
Source: MapMan bin assignment (PLAZA 5.0)

Genes assigned to this bin (1):
- LOC100273470 (meiotic recombination protein DMC1)

MapMan bin: Cell cycle organisation > mitosis and meiosis > meiotic recombination > DNA strand exchange > recombinase (DMC1)
Identifier: 13.3.5.4.1
Parent bin: Cell cycle organisation > mitosis and meiosis > meiotic recombination > DNA strand exchange
